# Phytohormone action > auxin > transport > polar auxin transport

Organism: Secale cereale
Source: MapMan bin assignment (PLAZA 5.0)

Phytohormone action > auxin > transport > polar auxin transport > auxin transporter (PIN) (13):
- GWHGASIY008408
- GWHGASIY016288
- GWHGASIY019429
- GWHGASIY020844
- GWHGASIY027036
- GWHGASIY027048
- GWHGASIY027050
- GWHGASIY027062
- GWHGASIY028261
- GWHGASIY033154
- GWHGASIY038695
- GWHGASIY041037
- GWHGASIY043163

Phytohormone action > auxin > transport > polar auxin transport > regulatory kinase (PINOID) (3):
- GWHGASIY014046
- GWHGASIY014047
- GWHGASIY028104

Phytohormone action > auxin > transport > polar auxin transport > regulatory protein (BIG) (1):
GWHGASIY025702

Identifier: 11.2.4.1
Parent bin: Phytohormone action > auxin > transport
Child terms with annotated genes: Phytohormone action > auxin > transport > polar auxin transport > auxin transporter (PIN) (13); Phytohormone action > auxin > transport > polar auxin transport > regulatory kinase (PINOID) (3); Phytohormone action > auxin > transport > polar auxin transport > regulatory protein (BIG) (1)
